A KEGG organism pathway
Organism: Serratia quinivorans (Prokaryotes > Bacteria > Enterobacteria > Serratia)
The steps and any description are KEGG's general ones. This genome's genes are matched to them by orthology.
Only part of this genome's gene assignments is listed here.

## Reaction sequence 1
1. L-Aspartate => Iminoaspartate. L-Aspartate + Oxygen <=> Iminoaspartate + Hydrogen peroxide (R00481, EC 1.4.3.16). Catalysed by L-aspartate oxidase: nadB (E4343_22350). Alternatively: L-Aspartate + NAD+ <=> Iminoaspartate + NADH + H+ (R07410, EC 1.4.1.21). Catalysed by aspartate dehydrogenase: E4343_20600. Alternatively: L-Aspartate + NADP+ <=> Iminoaspartate + NADPH + H+ (R07407, EC 1.4.1.21). Catalysed by aspartate dehydrogenase: E4343_20600.
2. Iminoaspartate => Quinolinate. Quinolinate + 2 H2O + Orthophosphate <=> Iminoaspartate + Glycerone phosphate (R04292, EC 2.5.1.72). Catalysed by quinolinate synthase: nadA (E4343_09820).
3. Quinolinate => Nicotinate D-ribonucleotide. Nicotinate D-ribonucleotide + Diphosphate + CO2 <=> Quinolinate + 5-Phospho-alpha-D-ribose 1-diphosphate (R03348, EC 2.4.2.19). Catalysed by nicotinate-nucleotide pyrophosphorylase (carboxylating): nadC (E4343_12705).
4. Nicotinate D-ribonucleotide <=> Deamino-NAD+. ATP + Nicotinate D-ribonucleotide <=> Diphosphate + Deamino-NAD+ (R03005, EC 2.7.7.1, 2.7.7.18). Catalysed by nicotinate-nucleotide adenylyltransferase: nadD (E4343_10275); HTH-type transcriptional regulator, transcriptional repressor of NAD biosynthesis genes: nadR (E4343_13295).
5. Deamino-NAD+ => NAD+. ATP + Deamino-NAD+ + L-Glutamine + H2O <=> AMP + Diphosphate + NAD+ + L-Glutamate (R00257, EC 6.3.5.1). Catalysed by NAD+ synthase (glutamine-hydrolysing): E4343_22485.

## Reaction sequence 2
1. Nicotinate => 6-Hydroxynicotinate. Nicotinate + H2O + 2 Ferricytochrome <=> 6-Hydroxynicotinate + 2 Ferrocytochrome + 2 H+ (R09473, EC 1.17.2.1). Catalysed by nicotinate dehydrogenase subunit A: E4343_03765, E4343_04620; nicotinate dehydrogenase subunit B: E4343_03770, E4343_04615.
2. 6-Hydroxynicotinate => 2,5-Dihydroxypyridine. 6-Hydroxynicotinate + NADH + Oxygen + H+ <=> 2,5-Dihydroxypyridine + NAD+ + CO2 + H2O (R08764, EC 1.14.13.114). Catalysed by 6-hydroxynicotinate 3-monooxygenase: E4343_04635.
3. 2,5-Dihydroxypyridine => N-Formylmaleamic acid. 2,5-Dihydroxypyridine + Oxygen <=> N-Formylmaleamic acid (R09125, EC 1.13.11.9). Catalysed by 2,5-dihydroxypyridine 5,6-dioxygenase: E4343_04630.
4. N-Formylmaleamic acid => Maleamate. N-Formylmaleamic acid + H2O <=> Maleamate + Formate (R09126, EC 3.5.1.106). Catalysed by N-formylmaleamate deformylase: E4343_04640.
5. Maleamate => Maleic acid. Maleic acid + Ammonia <=> Maleamate + H2O (R03540, EC 3.5.1.107). Catalysed by maleamate amidohydrolase: E4343_04650.
6. Maleic acid <=> Fumarate (R01087, EC 5.2.1.1). Catalysed by maleate isomerase: E4343_04645.

## Further reactions
  Succinate semialdehyde => Succinate. Succinate semialdehyde + NAD+ + H2O <=> Succinate + NADH + H+ (R00713, EC 1.2.1.16). Catalysed by succinate-semialdehyde dehydrogenase / glutarate-semialdehyde dehydrogenase: E4343_00545, E4343_03515, E4343_19250.
  Succinate semialdehyde => Succinate. Succinate semialdehyde + NADP+ + H2O <=> Succinate + NADPH + H+ (R00714, EC 1.2.1.16, 1.2.1.79). Catalysed by succinate-semialdehyde dehydrogenase / glutarate-semialdehyde dehydrogenase: E4343_00545, E4343_03515, E4343_19250.
  Nicotinate D-ribonucleotide <=> Nicotinate. Nicotinate D-ribonucleotide + Diphosphate + ADP + Orthophosphate <=> Nicotinate + 5-Phospho-alpha-D-ribose 1-diphosphate + ATP + H2O + H+ (R01724, EC 6.3.4.21). Catalysed by nicotinate phosphoribosyltransferase: pncB (E4343_07475).
  Nicotinate D-ribonucleotide => Nicotinate D-ribonucleoside. Nicotinate D-ribonucleotide + H2O <=> Nicotinate D-ribonucleoside + Orthophosphate (R03346, EC 3.1.3.5). Catalysed by 5'-nucleotidase: E4343_10145; 5'/3'-nucleotidase: surE (E4343_12415); 5'-nucleotidase / UDP-sugar diphosphatase: E4343_10710.
  Nicotinate D-ribonucleoside <=> Nicotinate. Nicotinate D-ribonucleoside + Orthophosphate <=> Nicotinate + alpha-D-Ribose 1-phosphate + H+ (R02295, EC 2.4.2.1). Catalysed by purine-nucleoside phosphorylase: xapA (E4343_19510); purine-nucleoside phosphorylase: deoD (E4343_13320).
  Deamino-NAD+ => Nicotinate D-ribonucleotide. Deamino-NAD+ + H2O <=> AMP + Nicotinate D-ribonucleotide (R03004, EC 3.6.1.22, 3.6.1.9). Catalysed by NAD+ diphosphatase: nudC (E4343_14775); nucleoside triphosphate diphosphatase: mazG (E4343_12600).
  Nicotinamide => Nicotinate. Nicotinamide + H2O <=> Nicotinate + Ammonia (R01268, EC 3.5.1.19). Catalysed by nicotinamidase/pyrazinamidase: pncA (E4343_02450).
  NAD+ => Nicotinamide D-ribonucleotide. NAD+ + H2O <=> AMP + Nicotinamide D-ribonucleotide (R00103, EC 3.6.1.22, 3.6.1.9). Catalysed by NAD+ diphosphatase: nudC; nucleoside triphosphate diphosphatase: mazG.
  Nicotinamide D-ribonucleotide <=> NAD+. ATP + Nicotinamide D-ribonucleotide <=> Diphosphate + NAD+ (R00137, EC 2.7.7.1, 2.7.7.18). Catalysed by nicotinate-nucleotide adenylyltransferase: nadD; HTH-type transcriptional regulator, transcriptional repressor of NAD biosynthesis genes: nadR.
  NAD+ => NADP+. ATP + NAD+ <=> ADP + NADP+ (R00104, EC 2.7.1.23). Catalysed by NAD+ kinase: nadK (E4343_22310).
  NAD+ <=> NADP+. NADPH + NAD+ <=> NADP+ + NADH (R00112, EC 1.6.1.1). Catalysed by NAD(P) transhydrogenase: E4343_16935.
  NAD+ => Nicotinamide. NAD+ + Histone N6-acetyl-L-lysine + H2O <=> Nicotinamide + Histone-L-lysine + O-Acetyl-ADP-ribose + H+ (R10633, EC 2.3.1.286). Catalysed by NAD-dependent protein deacetylase/lipoamidase: cobB (E4343_06115).
  NAD+ => Nicotinamide. NAD+ + Protein N6-acetyl-L-lysine + H2O <=> Nicotinamide + Protein lysine + O-Acetyl-ADP-ribose + H+ (R10634, EC 2.3.1.286). Catalysed by NAD-dependent protein deacetylase/lipoamidase: cobB.
  NAD+ <=> NADP+. NADPH + NAD+ + H+ <=> NADP+ + NADH + H+ (R13176, EC 7.1.1.1). Catalysed by proton-translocating NAD(P)+ transhydrogenase subunit alpha: pntA (E4343_03295); proton-translocating NAD(P)+ transhydrogenase subunit beta: pntB (E4343_03300).
  Nicotinamide D-ribonucleotide => Nicotinate D-ribonucleotide. Nicotinamide D-ribonucleotide + H2O <=> Nicotinate D-ribonucleotide + Ammonia (R02322, EC 3.5.1.42). Catalysed by nicotinamide-nucleotide amidase: pncC (E4343_12355).
  Nicotinamide D-ribonucleotide => Nicotinamide-beta-riboside. Nicotinamide D-ribonucleotide + H2O <=> Nicotinamide-beta-riboside + Orthophosphate (R02323, EC 3.1.3.5). Catalysed by 5'-nucleotidase: E4343_10145; 5'/3'-nucleotidase: surE; 5'-nucleotidase / UDP-sugar diphosphatase: E4343_10710.
  Nicotinamide-beta-riboside <=> Nicotinamide. Nicotinamide-beta-riboside + Orthophosphate <=> Nicotinamide + alpha-D-Ribose 1-phosphate (R02294, EC 2.4.2.1). Catalysed by purine-nucleoside phosphorylase: xapA; purine-nucleoside phosphorylase: deoD.
  Nicotinamide-beta-riboside => Nicotinamide D-ribonucleotide. ATP + Nicotinamide-beta-riboside <=> ADP + Nicotinamide D-ribonucleotide (R02324, EC 2.7.1.22). Catalysed by HTH-type transcriptional regulator, transcriptional repressor of NAD biosynthesis genes: nadR.

Name of this pathway: Nicotinate and nicotinamide metabolism - Serratia quinivorans
KEGG pathway squ00760
Class: Metabolism > Metabolism of cofactors and vitamins

## Modules complete in this genome
  NAD biosynthesis, aspartate => quinolinate => NAD (M00115)
  Nicotinate degradation, nicotinate => fumarate (M00622)
